Wybutosine-tRNA(Phe) biosynthesis in Neophocaena asiaeorientalis asiaeorientalis

Class: tRNA modification. Proteins placed by automatic annotation (unreviewed entries).

Member: tRNA 4-demethylwyosine synthase (AdoMet-dependent) (EC 4.1.3.44). Genes: LOC112412445 (A0A341CYW5)
  N(1)-methylguanosine(37) in tRNA(Phe) + pyruvate + S-adenosyl-L-methionine = 4-demethylwyosine(37) in tRNA(Phe) + 5'-deoxyadenosine + L-methionine + CO2 + H2O [RHEA:36347]
Member: tRNA(Phe) 7-[(3-amino-3-carboxypropyl)-4-demethylwyosine(37)-N(4)]-methyltransferase (EC 2.1.1.282). Genes: TYW3 (A0A341AI07)
  4-demethyl-7-[(3S)-3-amino-3-carboxypropyl]wyosine(37) in tRNA(Phe) + S-adenosyl-L-methionine = 7-[(3S)-3-amino-3-carboxypropyl]wyosine(37) in tRNA(Phe) + S-adenosyl-L-homocysteine + H(+) [RHEA:36635]
Member: tRNA(Phe) [7-(3-amino-3-carboxypropyl)wyosine(37)-O]-methyltransferase (EC 2.1.1.290); tRNA(Phe) {7-[3-amino-3-(methoxycarbonyl)propyl]wyosine(37)-N}-methoxycarbonyltransferase (EC 2.3.1.231). Genes: LCMT2 (A0A341AEI5)
  7-[(3S)-3-amino-3-carboxypropyl]wyosine(37) in tRNA(Phe) + S-adenosyl-L-methionine = 7-[(3S)-(3-amino-3-methoxycarbonyl)propyl]wyosine(37) in tRNA(Phe) + S-adenosyl-L-homocysteine [RHEA:36903]
  7-[(3S)-(3-amino-3-methoxycarbonyl)propyl]wyosine(37) in tRNA(Phe) + S-adenosyl-L-methionine + CO2 = wybutosine(37) in tRNA(Phe) + S-adenosyl-L-homocysteine + 2 H(+) [RHEA:37119]
